Chorismate biosynthesis in Croceibacterium mercuriale

Class: Metabolic intermediate biosynthesis. Proteins placed by automatic annotation (unreviewed entries).

Sub-pathway: chorismate from D-erythrose 4-phosphate and phosphoenolpyruvate
Step 2 of 7: 3-dehydroquinate synthase (EC 4.2.3.4). Genes: aroB (PK98_06595, A0A0B2C2D4)
  7-phospho-2-dehydro-3-deoxy-D-arabino-heptonate = 3-dehydroquinate + phosphate [RHEA:21968]
Step 3 of 7: 3-dehydroquinate dehydratase (EC 4.2.1.10). Genes: aroQ (PK98_05890, A0A0B2C1A5)
  3-dehydroquinate = 3-dehydroshikimate + H2O [RHEA:21096]
Step 4 of 7: shikimate dehydrogenase (NADP(+)) (EC 1.1.1.25). Genes: aroE (PK98_12365, A0A0B2BTJ6)
  shikimate + NADP(+) = 3-dehydroshikimate + NADPH + H(+) [RHEA:17737]
Step 5 of 7: shikimate kinase (EC 2.7.1.71). Genes: aroK (PK98_06590, A0A0B2C4A6)
  shikimate + ATP = 3-phosphoshikimate + ADP + H(+) [RHEA:13121]
Step 6 of 7: 3-phosphoshikimate 1-carboxyvinyltransferase (EC 2.5.1.19). Genes: aroA (PK98_03735, A0A0B2C398)
  3-phosphoshikimate + phosphoenolpyruvate = 5-O-(1-carboxyvinyl)-3-phosphoshikimate + phosphate [RHEA:21256]
Step 7 of 7: chorismate synthase (EC 4.2.3.5). Genes: aroC (PK98_09740, A0A0B2BWJ2)
  5-O-(1-carboxyvinyl)-3-phosphoshikimate = chorismate + phosphate [RHEA:21020]
